# Ppp3ca
Organism: Rattus norvegicus (translated from human by orthology)
Modification: dephosphorylation
Protein name: Protein phosphatase 3 catalytic subunit alpha

Substrates and sites (the sources may list a subunit or partner of the modifying enzyme):
- Bad: Ser112 [SIGNOR; PMID 10195903]; Ser113 [SIGNOR; PMID 10195903]; Ser137 [SIGNOR; PMID 10195903]; Ser137 [SIGNOR; PMID 10195903]
- Dnm1l: Ser656 [SIGNOR; PMID 18838687]
- Dnm2: Ser764 [SIGNOR; PMID 20496096]
- Ppp1r1a: Ser67 [SIGNOR; PMID 11278334]